A KEGG organism pathway
Organism: Dalotia coriaria (greenhouse rove beetle) (Eukaryotes > Animals > Insects > Coleoptera)
Genes are placed on KEGG's reference pathway by orthology. The organism may not use every step.
Only part of this genome's gene assignments is listed here.

Genes
- PolD1 (135791830): DNA polymerase delta subunit 1 [K02327; EC 2.7.7.7]
- RfC4 (135799729): replication factor C subunit 2/4 [K10755]

The pathway described above: Mismatch repair - Dalotia coriaria (greenhouse rove beetle)
KEGG pathway dcor03430
Class: Genetic Information Processing > Replication and repair
